A KEGG organism pathway
Organism: Actinoplanes missouriensis (Prokaryotes > Bacteria > Actinomycetota > Actinoplanes)
Derived from the reference map by orthology, which does not show that the pathway is active here.

## Reactions
  dTDP-glucose => dTDP-4-oxo-6-deoxy-D-glucose. dTDP-glucose <=> dTDP-4-oxo-6-deoxy-D-glucose + H2O (R06513, EC 4.2.1.46). Catalysed by dTDP-glucose 4,6-dehydratase: AMIS_24340, AMIS_50700.
  dTDP-4-oxo-6-deoxy-D-glucose => dTDP-3,4-dioxo-2,6-dideoxy-D-glucose. dTDP-4-oxo-6-deoxy-D-glucose <=> dTDP-3,4-dioxo-2,6-dideoxy-D-glucose + H2O (R05518, EC 4.2.1.159). Catalysed by dTDP-4-dehydro-6-deoxy-alpha-D-glucopyranose 2,3-dehydratase: AMIS_50580.
  dTDP-3,4-dioxo-2,6-dideoxy-D-glucose => dTDP-3-amino-2,3,6-trideoxy-4-keto-D-glucose. dTDP-3,4-dioxo-2,6-dideoxy-D-glucose + L-Glutamate <=> dTDP-3-amino-2,3,6-trideoxy-4-keto-D-glucose + 2-Oxoglutarate (R06631, EC 2.6.1.-). Catalysed by dTDP-3-amino-2,3,6-trideoxy-4-keto-D-glucose/dTDP-3-amino-3,4,6-trideoxy-alpha-D-glucose/dTDP-2,6-dideoxy-D-kanosamine transaminase: AMIS_50590, AMIS_56730.
  dTDP-3-amino-2,3,6-trideoxy-C-methyl-D-erythro-hexopyranos-4-ulose <=> dTDP-L-4-oxovancosamine (R06628, EC 5.1.3.-). Catalysed by 5-epimerase: AMIS_50610.

## Other genes on the map
  AMIS_32430: putative tryptophan halogenase [K16431; EC 1.14.19.-]

This pathway is Biosynthesis of vancomycin group antibiotics - Actinoplanes missouriensis.
KEGG pathway ams01055
Class: Metabolism > Metabolism of terpenoids and polyketides
